# Vitamin B6 metabolism - Flavobacterium nakdongense
KEGG pathway fnd00750
Organism: Flavobacterium nakdongense (Prokaryotes > Bacteria > Bacteroidota > Flavobacterium)
Derived from the reference map by orthology, which does not show that the pathway is active here.
Only part of this genome's gene assignments is listed here.
Class: Metabolism > Metabolism of cofactors and vitamins

Reactions:
* 2-Oxo-3-hydroxy-4-phosphobutanoate <=> O-Phospho-4-hydroxy-L-threonine. O-Phospho-4-hydroxy-L-threonine + 2-Oxoglutarate <=> 2-Oxo-3-hydroxy-4-phosphobutanoate + L-Glutamate (R05085, EC 2.6.1.52). Catalysed by phosphoserine aminotransferase: serC (RF683_06370).
* 3-Amino-2-oxopropyl phosphate => Pyridoxine phosphate. 3-Amino-2-oxopropyl phosphate + 1-Deoxy-D-xylulose 5-phosphate <=> Pyridoxine phosphate + Orthophosphate + 2 H2O (R05838, EC 2.6.99.2). Catalysed by pyridoxine 5-phosphate synthase: RF683_08950.
* Pyridoxine phosphate => Pyridoxal phosphate. Pyridoxine phosphate + Oxygen <=> Hydrogen peroxide + Pyridoxal phosphate (R00278, EC 1.4.3.5). Catalysed by pyridoxamine 5'-phosphate oxidase: pdxH (RF683_05000).
* Pyridoxine <=> Pyridoxal. Pyridoxine + Oxygen <=> Pyridoxal + Hydrogen peroxide (R01711, EC 1.4.3.5). Catalysed by pyridoxamine 5'-phosphate oxidase: pdxH.
* Pyridoxamine phosphate => Pyridoxal phosphate. Pyridoxamine phosphate + H2O + Oxygen <=> Pyridoxal phosphate + Ammonia + Hydrogen peroxide (R00277, EC 1.4.3.5). Catalysed by pyridoxamine 5'-phosphate oxidase: pdxH.
* Pyridoxamine <=> Pyridoxal. Pyridoxamine + H2O + Oxygen <=> Pyridoxal + Ammonia + Hydrogen peroxide (R01710, EC 1.4.3.5). Catalysed by pyridoxamine 5'-phosphate oxidase: pdxH.
